# Homologous recombination - Ehrlichia canis
KEGG pathway ecn03440
Organism: Ehrlichia canis (Prokaryotes > Bacteria > Alphaproteobacteria > Ehrlichia)
Genes are placed on KEGG's reference pathway by orthology. The organism may not use every step.
Class: Genetic Information Processing > Replication and repair

Homologous recombination (HR) is essential for the accurate repair of DNA double-strand breaks (DSBs), potentially lethal lesions. HR takes place in the late S-G2 phase of the cell cycle and involves the generation of a single-stranded region of DNA, followed by strand invasion, formation of a Holliday junction, DNA synthesis using the intact strand as a template, branch migration and resolution. It is investigated that RecA/Rad51 family proteins play a central role. The breast cancer susceptibility protein Brca2 and the RecQ helicase BLM (Bloom syndrome mutated) are tumor suppressors that maintain genome integrity, at least in part, through HR.

Genes:
  Ecaj_0891: exonuclease RecJ [K07462; EC 3.1.-.-]
  Ecaj_0266: single-strand binding protein [K03111]
  Ecaj_0045: RecF protein [K03629]
  Ecaj_0499: recO-related protein [K03584]
  Ecaj_0245: RecR protein [K06187]
  Ecaj_0887: RecA bacterial DNA recombination protein [K03553]
  Ecaj_0683: Holliday junction DNA helicase subunit RuvA [K03550]
  Ecaj_0684: Holliday junction DNA helicase subunit RuvB [K03551; EC 5.6.2.4]
  Ecaj_0008: Holliday junction endonuclease RuvC [K01159; EC 3.1.21.10]
  Ecaj_0034: DEAD/DEAH box helicase:Helicase, C-terminal:TypeIII restriction enzyme, res subunit [K03655; EC 5.6.2.4]
  Ecaj_0187: DNA polymerase III, alpha subunit [K02337; EC 2.7.7.7]
  Ecaj_0815: DNA polymerase III, beta subunit [K02338; EC 2.7.7.7]
  Ecaj_0942: DNA-directed DNA polymerase [K02343; EC 2.7.7.7]
  Ecaj_0077: DNA polymerase III, delta subunit [K02340; EC 2.7.7.7]
  Ecaj_0275: ATPase [K02341; EC 2.7.7.7]
  Ecaj_0506: DNA polymerase III, epsilon subunit :DNA polymerase 3, epsilon subunit [K02342; EC 2.7.7.7]
  Ecaj_0544: Primosomal protein n [K04066; EC 5.6.2.4]
